Glyoxylate cycle in Raphanus sativus

Class: Carbohydrate metabolism. Proteins placed by automatic annotation (unreviewed entries).

Sub-pathway: (S)-malate from isocitrate
Step 1 of 2: isocitrate lyase (EC 4.1.3.1). Genes: LOC108829373 (A0A6J0LF94)
  D-threo-isocitrate = glyoxylate + succinate [RHEA:13245]
Step 2 of 2: malate synthase (EC 2.3.3.9). Genes: LOC108840348 (A0A6J0M8H4)
  glyoxylate + acetyl-CoA + H2O = (S)-malate + CoA + H(+) [RHEA:18181]
